EMBL GEMs Congregibacter litoralis KT71: Fatty acid activation
Organism: Congregibacter litoralis KT71
3 reactions and 3 genes.
The model file names no subsystems; reactions are grouped by the subsystem or pathway that their identifiers have in BiGG, VMH, KEGG or MetaCyc, so a group may be only a fragment of its pathway.

- ATP + CoA + Hexadecanoate (n-C16:0) → AMP + Palmitoyl-CoA (n-C16:0CoA) + Diphosphate in the cytosol. Fatty acid  CoA ligase  hexadecanoate (EC 6.2.1.3), encoded by WP_008293806.1 or WP_008294005.1 or WP_008294789.1.
- ATP + CoA + Hexadecenoate (n-C16:1) → AMP + Hexadecenoyl-CoA (n-C16:1CoA) + Diphosphate in the cytosol. Fatty acid  CoA ligase  hexadecenoate, encoded by WP_008293806.1 or WP_008294005.1 or WP_008294789.1.
- ATP + CoA + Octadecenoate (n-C18:1) → AMP + Octadecenoyl-CoA (n-C18:1CoA) + Diphosphate in the cytosol. Fatty acid  CoA ligase  octadecenoate, encoded by WP_008293806.1 or WP_008294005.1 or WP_008294789.1.

Genes: WP_008293806.1, WP_008294005.1, WP_008294789.1